One subsystem of AGORA2 Anaerococcus tetradius ATCC 35098, a genome-scale metabolic model of Anaerococcus tetradius ATCC 35098, version 2.01: 4 reactions and 4 genes.

- Dimethylallyl diphosphate + Isopentenyl diphosphate => Geranyl diphosphate + Diphosphate in the cytosol. Dimethylallyltranstransferase (EC 2.5.1.1), encoded by HMPREF0077_RS00535 and unknown genes.
- Geranyl diphosphate + Isopentenyl diphosphate => Farnesyl diphosphate + Diphosphate in the cytosol. Geranyltranstransferase (EC 2.5.1.10), encoded by unknown gene and HMPREF0077_RS00535 and unknown genes.
- Farnesyl diphosphate + Isopentenyl diphosphate => 2-trans,6-trans,10-trans-geranylgeranyl diphosphate(3-) + Diphosphate in the cytosol. Farnesyltranstransferase (EC 2.5.1.29), encoded by HMPREF0077_RS06450 or HMPREF0077_RS02940.
- Farnesyl diphosphate + Isopentenyl diphosphate => Diphosphate + trans,trans,cis-Geranylgeranyl diphosphate in the cytosol. Farnesyltranstransferase (Trans, Trans, Cis-Geranylgeranyl Diphosphate-Generating) (EC 2.5.1.-), encoded by HMPREF0077_RS07070.

Subsystem: Cholesterol metabolism